Organism: Candidatus Kurthia intestinigallinarum. Proteins placed by automatic annotation (unreviewed entries).

Sub-pathway: IMP from hypoxanthine
Step 1 of 1: hypoxanthine phosphoribosyltransferase (EC 2.4.2.8). Genes: QI30_00200 (A0A433RYY3)
  IMP + diphosphate = hypoxanthine + 5-phospho-alpha-D-ribose 1-diphosphate [RHEA:17973]
  GMP + diphosphate = guanine + 5-phospho-alpha-D-ribose 1-diphosphate [RHEA:25424]

Pathway: IMP biosynthesis via salvage pathway (purine metabolism) in Candidatus Kurthia intestinigallinarum.
